Nucleotide salvage pathway in Lactococcus lactis subsp cremoris NZ9000
Subsystem of AGORA2 Lactococcus lactis subsp cremoris NZ9000, a genome-scale metabolic model of Lactococcus lactis subsp cremoris NZ9000, version 2.01. It holds 4 reactions and 5 genes.
Reactions are grouped by the subsystem they have in other AGORA2 strains.

reaction | equation | compartment | EC | gene rule | PMID
ADPT: Adenine Phosphoribosyltransferase | Adenine + 5-Phospho-alpha-D-ribose 1-diphosphate => AMP + Diphosphate | cytoplasm | 2.4.2.7, 2.4.2.8 | LLNZ_RS03170 | -
GUAPRT: Guanine Phosphoribosyltransferase | Guanine + 5-Phospho-alpha-D-ribose 1-diphosphate => GMP + Diphosphate | cytoplasm | 2.4.2.22, 2.4.2.7, 2.4.2.8 | LLNZ_RS00090 or LLNZ_RS05065 | -
HXPRT: Hypoxanthine Phosphoribosyltransferase (Hypoxanthine) | Hypoxanthine + 5-Phospho-alpha-D-ribose 1-diphosphate => IMP + Diphosphate | cytoplasm | 2.4.2.8 | LLNZ_RS00090 or LLNZ_RS05065 | -
UPPRT: uracil phosphoribosyltransferase | 5-Phospho-alpha-D-ribose 1-diphosphate + uracil => Diphosphate + UMP | cytoplasm | 2.4.2.9 | (LLNZ_RS10925 or LLNZ_RS04565) and LLNZ_RS04565 | -